A KEGG organism pathway
Organism: Myotis daubentonii (Daubenton's bat) (Eukaryotes > Animals > Mammals > Chiroptera)
Genes are placed on KEGG's reference pathway by orthology. The organism may not use every step.

Interactions and regulation (reference wiring, genes placed by orthology):
- Key: -> activation, -| inhibition, => induced expression, =| repressed expression, --- binding, -+- dissociation, ..> indirect effect, -/- lost interaction, ... state change.
- PTCH1 -| SMO
- SMURF2/SMURF1 -> PTCH1
- STK36 -| SUFU
- GRK5/GRK4/GRK6 -> SMO (phosphorylation)
- PRKACB/PRKACA -> SMO (phosphorylation)
- CSNK1G3 group (CSNK1G3, CSNK1G2, CSNK1G1, CSNK1E) -> SMO (phosphorylation)

Genes:
- GSK3B (132230375): glycogen synthase kinase-3 beta isoform X1 [K03083; EC 2.7.11.26]
- 132212999: S-phase kinase-associated protein 1-like [K03094]
- 132213002: S-phase kinase-associated protein 1-like [K03094]
- 132213764: S-phase kinase-associated protein 1-like [K03094]
- 132213774: S-phase kinase-associated protein 1-like [K03094]
- BTRC (132214253): F-box and WD-40 domain protein 1/11 [K03362]
- FBXW11 (132235961): F-box and WD-40 domain protein 1/11 [K03362]
- 132216300: E3 ubiquitin-protein ligase RBX1 [K03868; EC 2.3.2.32]
- 132217262: E3 ubiquitin-protein ligase RBX1 [K03868; EC 2.3.2.32]
- RBX1 (132226912): E3 ubiquitin-protein ligase RBX1 [K03868; EC 2.3.2.32]
- 132234256: E3 ubiquitin-protein ligase RBX1 [K03868; EC 2.3.2.32]
- 132240300: E3 ubiquitin-protein ligase RBX1 [K03868; EC 2.3.2.32]
- CUL3 (132238290): cullin 3 [K03869]
- PRKACB (132230901): cAMP-dependent protein kinase catalytic subunit beta isoform X1 [K04345; EC 2.7.11.11]
- PRKACA (132234959): cAMP-dependent protein kinase catalytic subunit alpha [K04345; EC 2.7.11.11]
- BMP4 (132234482): bone morphogenetic protein 4 [K04662]
- SMURF2 (132218590): E3 ubiquitin-protein ligase SMURF2 isoform X1 [K04678; EC 2.3.2.26]
- SMURF1 (132235607): E3 ubiquitin-protein ligase SMURF1 isoform X1 [K04678; EC 2.3.2.26]
- PTCH1 (132211815): patched 1 [K06225]
- SMO (132242744): smoothened [K06226]
- STK36 (132238236): fused [K06228; EC 2.7.11.1]
- SUFU (132214285): suppressor of fused [K06229]
- GRK5 (132214401): G protein-coupled receptor kinase [K08291; EC 2.7.11.16]
- GRK4 (132222117): G protein-coupled receptor kinase [K08291; EC 2.7.11.16]
- GRK6 (132235575): G protein-coupled receptor kinase [K08291; EC 2.7.11.16]
- CSNK1G3 (132233314): casein kinase 1, gamma [K08958; EC 2.7.11.1]
- CSNK1G2 (132235252): casein kinase 1, gamma [K08958; EC 2.7.11.1]
- CSNK1G1 (132235892): casein kinase 1, gamma [K08958; EC 2.7.11.1]
- CSNK1E (132226969): casein kinase 1, epsilon [K08960; EC 2.7.11.1]
- EN2 (132211388): homeobox protein engrailed [K09319]
- EN1 (132238703): homeobox protein engrailed [K09319]
- SPOPL (132238668): speckle-type POZ protein-like isoform X1 [K10523]
- 132240678: speckle-type POZ protein-like [K10523]
- HHAT (132221365): protein-cysteine N-palmitoyltransferase HHAT [K24678; EC 2.3.1.-]
- DISP1 (132222497): protein dispatched 1 [K24680]

Name of this pathway: Hedgehog signaling pathway - fly - Myotis daubentonii (Daubenton's bat)
KEGG pathway mdt04341
Class: Environmental Information Processing > Signal transduction
